# Cortisol synthesis and secretion - Zalophus californianus (California sea lion)
KEGG pathway zca04927
Organism: Zalophus californianus (California sea lion) (Eukaryotes > Animals > Mammals > Carnivora)
Projected from a reference pathway through KEGG orthologs, so not all of it need apply to this organism.
Class: Organismal Systems > Endocrine system

[Interactions and regulation (reference wiring, genes placed by orthology)]
* MC2R binds MRAP.
* POMC activates MC2R.
* MC2R activates GNAS/113936968 [GNAS].
* GNAS/113936968 [GNAS] activates ADCY1 group (ADCY1, ADCY2, ADCY3, ADCY4, ADCY5, ADCY6, ADCY7, ADCY8, ADCY9).
* ADCY1 group activates 3',5'-Cyclic AMP.
* 3',5'-Cyclic AMP activates PRKACA/PRKACB.
* PRKACA/PRKACB inhibits KCNK2.
* PRKACA/PRKACB activates NR5A1, NR4A1, SP1, PBX1 and CREB1 group (CREB1, ATF2, ATF4, CREB3L2, CREB3L1, CREB3L3, CREB3L4, CREB3, CREB5, ATF6B).
* NR5A1 induces expression of 113911085 [CYP11B1]/118356903 [CYP11B1], 113923407 [CYP17A], STAR and NCEH1.
* KCNK2 indirectly activates CACNA1G/CACNA1H/CACNA1I.
* CREB1 group induces expression of STAR, 113911085 [CYP11B1]/118356903 [CYP11B1], 113923407 [CYP17A] and NCEH1.
* PBX1 induces expression of 113911085 [CYP11B1]/118356903 [CYP11B1], 113923407 [CYP17A], STAR and NCEH1.
* SP1 induces expression of 113911085 [CYP11B1]/118356903 [CYP11B1], 113923407 [CYP17A], STAR and NCEH1.
* NR4A1 induces expression of 113911085 [CYP11B1]/118356903 [CYP11B1], 113923407 [CYP17A], STAR and NCEH1.
* AGT activates AGTR1.
* AGTR1 activates GNAQ/GNA11.
* GNAQ/GNA11 activates PLCB2 group (PLCB2, PLCB3, PLCB1, PLCB4).
* GNAQ/GNA11 indirectly inhibits KCNK2.
* PLCB2 group activates D-myo-Inositol 1,4,5-trisphosphate.
* D-myo-Inositol 1,4,5-trisphosphate activates ITPR1/ITPR2/ITPR3.
* NR0B1 inhibits NR5A1.
* Calcium cation inhibits KCNK2.

[Genes]
* HSD3B2 (113909475): 3 beta-hydroxysteroid dehydrogenase/Delta 5-->4-isomerase type 2 [K00070; EC 1.1.1.145, 5.3.3.1]
* 113911085: cytochrome P450 11B1, mitochondrial-like [K00497; EC 1.14.15.4]
* 118356903: cytochrome P450 11B1, mitochondrial-like isoform X1 [K00497; EC 1.14.15.4]
* 113909555: cholesterol side-chain cleavage enzyme, mitochondrial isoform X1 [K00498; EC 1.14.15.6]
* 113923407: steroid 17-alpha-hydroxylase/17,20 lyase [K00512; EC 1.14.14.19, 1.14.14.32]
* 113926301: steroid 21-hydroxylase isoform X1 [K00513; EC 1.14.14.16]
* AGTR1 (113915804): type-1 angiotensin II receptor [K04166]
* MC2R (113912263): adrenocorticotropic hormone receptor [K04200]
* PRKACA (113916866): cAMP-dependent protein kinase catalytic subunit alpha isoform X1 [K04345; EC 2.7.11.11]
* PRKACB (113931821): LOW QUALITY PROTEIN: cAMP-dependent protein kinase catalytic subunit beta [K04345; EC 2.7.11.11]
* ATF4 (113921771): cyclic AMP-dependent transcription factor ATF-4 [K04374]
* ATF2 (113919173): cyclic AMP-dependent transcription factor ATF-2 isoform X1 [K04450]
* NR4A1 (113922988): nuclear receptor subfamily 4 group A member 1 [K04465]
* GNAS (113936966): guanine nucleotide-binding protein G(s) subunit alpha isoforms XLas isoform X1 [K04632]
* 113936968: guanine nucleotide-binding protein G(s) subunit alpha [K04632]
* GNAQ (113934691): guanine nucleotide-binding protein G(q) subunit alpha [K04634]
* GNA11 (113917830): guanine nucleotide-binding protein subunit alpha-11 [K04635]
* SP1 (113921297): transcription factor Sp1 [K04684]
* CACNA1C (113921757): LOW QUALITY PROTEIN: voltage-dependent L-type calcium channel subunit alpha-1C [K04850]
* CACNA1D (113916795): voltage-dependent L-type calcium channel subunit alpha-1D isoform X2 [K04851]
* CACNA1F (113931031): voltage-dependent L-type calcium channel subunit alpha-1F isoform X1 [K04853]
* CACNA1G (113939343): voltage-dependent T-type calcium channel subunit alpha-1G isoform X1 [K04854]
* CACNA1H (113933160): voltage-dependent T-type calcium channel subunit alpha-1H isoform X1 [K04855]
* CACNA1I (113922869): voltage-dependent T-type calcium channel subunit alpha-1I [K04856]
* CACNA1S (113932406): voltage-dependent L-type calcium channel subunit alpha-1S [K04857]
* KCNA4 (113915484): potassium voltage-gated channel subfamily A member 4 [K04877]
* KCNK2 (113933656): potassium channel subfamily K member 2 isoform X1 [K04913]
* KCNK3 (113937527): potassium channel subfamily K member 3 [K04914]
* ITPR1 (113918169): inositol 1,4,5-trisphosphate receptor type 1 isoform X1 [K04958]
* ITPR2 (113921922): inositol 1,4,5-trisphosphate receptor type 2 isoform X1 [K04959]
* ITPR3 (113927035): inositol 1,4,5-trisphosphate receptor type 3 isoform X1 [K04960]
* POMC (113938376): pro-opiomelanocortin [K05228]
* PLCB2 (113909205): 1-phosphatidylinositol 4,5-bisphosphate phosphodiesterase beta-2 isoform X1 [K05858; EC 3.1.4.11]
* PLCB3 (113915286): 1-phosphatidylinositol 4,5-bisphosphate phosphodiesterase beta-3 [K05858; EC 3.1.4.11]
* PLCB1 (113937245): 1-phosphatidylinositol 4,5-bisphosphate phosphodiesterase beta-1 isoform X1 [K05858; EC 3.1.4.11]
* PLCB4 (113937989): 1-phosphatidylinositol 4,5-bisphosphate phosphodiesterase beta-4 isoform X1 [K05858; EC 3.1.4.11]
* CREB1 (113919503): cyclic AMP-responsive element-binding protein 1 isoform X1 [K05870]
* ADCY1 (113911474): adenylate cyclase type 1 [K08041; EC 4.6.1.1]
* ADCY2 (113929853): adenylate cyclase type 2 [K08042; EC 4.6.1.1]
* ADCY3 (113937275): adenylate cyclase type 3 isoform X1 [K08043; EC 4.6.1.1]
* ADCY4 (113908984): adenylate cyclase type 4 isoform X1 [K08044; EC 4.6.1.1]
* ADCY5 (113917313): adenylate cyclase type 5 [K08045; EC 4.6.1.1]
* ADCY6 (113922228): adenylate cyclase type 6 isoform X1 [K08046; EC 4.6.1.1]
* ADCY7 (113935770): adenylate cyclase type 7 isoform X1 [K08047; EC 4.6.1.1]
* ADCY8 (113934371): adenylate cyclase type 8 isoform X1 [K08048; EC 4.6.1.1]
* ADCY9 (113932237): adenylate cyclase type 9 [K08049; EC 4.6.1.1]
* NR5A1 (113934034): steroidogenic factor 1 [K08560]
* NR0B1 (113931067): nuclear receptor subfamily 0 group B member 1 [K08562]
* CREB5 (113911563): cyclic AMP-responsive element-binding protein 5 isoform X1 [K09047]
* CREB3L2 (113911293): cyclic AMP-responsive element-binding protein 3-like protein 2 isoform X1 [K09048]
* CREB3L1 (113914325): cyclic AMP-responsive element-binding protein 3-like protein 1 [K09048]
* CREB3L3 (113917002): cyclic AMP-responsive element-binding protein 3-like protein 3 isoform X1 [K09048]
* CREB3L4 (113933699): cyclic AMP-responsive element-binding protein 3-like protein 4 isoform X1 [K09048]
* CREB3 (113934022): cyclic AMP-responsive element-binding protein 3 [K09048]
* ATF6B (113926300): cyclic AMP-dependent transcription factor ATF-6 beta isoform X1 [K09049]
* PBX1 (113932145): pre-B-cell leukemia transcription factor 1 isoform X1 [K09355]
* AGT (113923905): angiotensinogen isoform X1 [K09821]
* LDLR (113917152): low-density lipoprotein receptor [K12473]
* SCARB1 (113912297): scavenger receptor class B member 1 isoform X1 [K13885]
* NCEH1 (113916837): neutral cholesterol ester hydrolase 1 isoform X1 [K14349; EC 3.1.1.-]
* ORAI1 (113912499): calcium release-activated calcium channel protein 1 [K16056]
* STAR (113924263): steroidogenic acute regulatory protein, mitochondrial [K16931]
* PDE8A (113908705): high affinity cAMP-specific and IBMX-insensitive 3',5'-cyclic phosphodiesterase 8A isoform X1 [K18437; EC 3.1.4.53]
* PDE8B (113928691): high affinity cAMP-specific and IBMX-insensitive 3',5'-cyclic phosphodiesterase 8B isoform X1 [K18437; EC 3.1.4.53]
* MRAP (113918468): melanocortin-2 receptor accessory protein isoform X1 [K22398]
